apigeninidin 5-O-glucoside biosynthesis

Organism: Zea mays CML333
Source: MaizeGDB_E2P2_CML333 E2P2 pathway table (computationally predicted pathway/genome database)

Steps:
1. (2S)-naringenin + NADPH + H+ => apiforol + NADP+ (EC 1.1.1.234; RXN-14425)
   enzyme: flavanone 4-reductase, encoded by Zm00026ab041770, Zm00026ab117510, Zm00026ab167390, Zm00026ab250160, Zm00026ab434560, Zm00026ab434570, Zm00026ab434580
2. apiforol + 2-oxoglutarate + dioxygen => apigeninidin + succinate + CO2 + 2 H2O (EC 1.14.20.-; RXN-14426)
   no enzyme is linked to this step in the database
3. UDP-α-D-glucose + apigeninidin => apigeninidin 5-O-glucoside + UDP + H+ (EC 2.4.1.-; RXN-14427)
   no enzyme is linked to this step in the database

Genes (7): Zm00026ab041770, Zm00026ab117510, Zm00026ab167390, Zm00026ab250160, Zm00026ab434560, Zm00026ab434570, Zm00026ab434580

Identifier: PWY-7253
Pathway class: Anthocyanin Biosynthesis
Linked pathways: (2S)-naringenin -> luteolin biosynthesis
Expected taxonomic range: Viridiplantae
Expected taxonomic range: Viridiplantae
References: PMID 11402179, 15944692, 16832053, 12667486, 20458497

Summary (from the reference record of this pathway):
Anthocyanins can be divided in two groups, the common 3-hydroxyanthocyanins which bear a hydroxyl group at the 3-position of the C-ring and the rare 3-deoxyanthocyanidins which are lacking this hydroxyl group. 3-Deoxyanthocyanidins are found mostly in mosses and ferns and have been reported in higher plants especially in the New World angiosperm families Gesneriaceae and Bignoniaceae and some members of the Poaceae such as maize, sorghum and sugarcane. In the highly developed Gesneriaceae species the 3-deoxyanthocyanidins are mostly involved in providing orange-red to scarlet flower colors which have been discussed as attractants for bird pollinators. In addition, they are known to be induced as phytoalexins in response to pathogenic attacks in apple and sorghum [PMID 12667486]. The occurrence of the 3-deoxyanthocyanidins apigeninidin (this pathway) and luteolinidin has been reported from petals of Sinningia cardinalis and silk tissue of maize. Both 3-deoxyanthocyanidins are precursors to the corresponding 5-O-glucosides, i.e. apigeninidin 5-O-glucoside (this pathway) and luteolinidin 5-O-glucoside (see luteolinidin 5-O-glucoside biosynthesis) and the polymerized phlobaphenes in maize [PMID 11402179]. The first committed step of the pathway is the reduction of the respective flavanones forming flavan 4-ols. The structures of the flavan 4-ols have been questioned and a retrodihydrochalcone structure (2,4,4',6-tetrahydroxydihydrochalcone) proposed instead. However, further research is needed to address this question in more detail. Naringenin is the flavanone that starts the apigeninidin 5-O-glucoside biosynthesis. The flavanone 4-reductase catalyzing this reaction has been purified and characterized from Sinningia and maize. It could be demonstrated that the enzyme had a dual activity as it also accepted dihydroflavonols, hence acted as dihydroflavonol 4-reductase (DFR)/flavanone 4-reductase (FNR). The formation of 3-deoxyanthocyanins is influenced by the activity of the flavonoid 3-hydroxylase (F3H), an enzyme involved in the formation of 3-hydroxyanthocyanins, which also competes for the available flavanones. Is the F3H inhibited, e.g in prohexadione-calcium treated Malus [PMID 12667486] or naturally absent or suppressed in certain genotypes the flavanone 4-reductase directs the substrate flow towards the 3-deoxyanthocyanin biosynthesis as no flavan-3,4-diols are available for the dihydroflavonol 4-reductase to act on. The specific anthocyanidin synthase activity which converts the flavanones (here apiforol) to the 3-deoxyanthocyanidins, i.e. apigeninidin has been shown to be expressed in petals of Sinningia but has not yet been purified and characterized. The final step in the pathway is the formation of the 5-O-glucosides which is catalyzed by the 3-deoxyanthocyanin 5-Oglucosyltransferase. This enzyme has been identified and biochemically characterized in petals of Sinningia cardinalis and shown to be very specific for the 3-deoxyanthocyanidins luteolinidin and apigeninidin (this pathway) because it did not accept any other flavonoid substrates (flavonols, flavones, flavanones, 3-hydroxyanthocyanidins) [PMID 20458497]. It has been classified as an UGT88 enzyme, a phylogenetic clade which involves anthocyanidin 5,3-O-glycosyltransferase (see rose anthocyanin biosynthesis I (via cyanidin 5-O-β-D-glucoside)) [PMID 15944692] and chalcone 4'-O-glucosyltransferase (see aurone biosynthesis) [PMID 16832053].
